Organism: Triticum turgidum
Source: MapMan bin assignment (PLAZA 5.0)

Genes assigned to this bin (4):
TRITD3Av1G014350, TRITD6Av1G044690, TRITD3Bv1G017580, TRITD6Bv1G057390

MapMan bin: Vesicle trafficking > endocytic trafficking > ESCRT-mediated sorting > VPS4-VTA1 ESCRT-disassembly complex > ATPase component VPS4/SKD1
Identifier: 22.4.1.4.1
Parent bin: Vesicle trafficking > endocytic trafficking > ESCRT-mediated sorting > VPS4-VTA1 ESCRT-disassembly complex
